Glycine cleavage in Rhodothermus marinus DSM 4252

Genome GCF_000024845.1 (Other_Bacteria); 5 of 5 orthologous groups present.

- GcvP1, Glycine cleavage system protein P (pyridoxal-binding), N-terminal domain (COG0403; EC 1.4.4.2): RMAR_RS13310 (WP_012845141.1, 956 aa)
  N(6)-[(R)-lipoyl]-L-lysyl-[glycine-cleavage complex H protein] + glycine + H(+) = N(6)-[(R)-S(8)-aminomethyldihydrolipoyl]-L-lysyl-[glycine-cleavage complex H protein] + CO2
- GcvP2, Glycine cleavage system protein P (pyridoxal-binding), C-terminal domain (COG1003; EC 1.4.4.2): RMAR_RS13310 (WP_012845141.1, 956 aa)
  N(6)-[(R)-lipoyl]-L-lysyl-[glycine-cleavage complex H protein] + glycine + H(+) = N(6)-[(R)-S(8)-aminomethyldihydrolipoyl]-L-lysyl-[glycine-cleavage complex H protein] + CO2
- GcvT, Glycine cleavage system protein T (aminomethyltransferase) (COG0404; EC 2.1.2.10): RMAR_RS08970 (WP_012844299.1, 375 aa)
  N(6)-[(R)-S(8)-aminomethyldihydrolipoyl]-L-lysyl-[protein] + (6S)-5,6,7,8-tetrahydrofolate = N(6)-[(R)-dihydrolipoyl]-L-lysyl-[protein] + (6R)-5,10-methylene-5,6,7,8-tetrahydrofolate + NH4(+)
- GcvH, Glycine cleavage system protein H (lipoate-binding) (COG0509): RMAR_RS03385 (WP_012843186.1, 127 aa)
- Lpd, Dihydrolipoyl dehydrogenase (COG1249; EC 1.8.1.4): RMAR_RS06925 (WP_012843888.1, 557 aa), RMAR_RS09820 (WP_012844466.1, 474 aa), RMAR_RS12870 (WP_012845058.1, 375 aa)
  N(6)-[(R)-dihydrolipoyl]-L-lysyl-[protein] + NAD(+) = N(6)-[(R)-lipoyl]-L-lysyl-[protein] + NADH + H(+)
